A KEGG organism pathway
Organism: Gymnodinialimonas sp. 57CJ19 (Prokaryotes > Bacteria > Alphaproteobacteria > Gymnodinialimonas)
Projected from a reference pathway through KEGG orthologs, so not all of it need apply to this organism.

[Reaction sequence 1]
1. L-Glutamate => N-Acetyl-L-glutamate. Acetyl-CoA + L-Glutamate <=> CoA + N-Acetyl-L-glutamate (R00259, EC 2.3.1.1). Catalysed by glutamate N-acetyltransferase / amino-acid N-acetyltransferase: argJ (AADW23_04010).
2. N-Acetyl-L-glutamate => N-Acetyl-L-glutamate 5-phosphate. ATP + N-Acetyl-L-glutamate <=> ADP + N-Acetyl-L-glutamate 5-phosphate (R02649, EC 2.7.2.8). Catalysed by acetylglutamate kinase: argB (AADW23_05805).
3. N-Acetyl-L-glutamate 5-phosphate => N-Acetyl-L-glutamate 5-semialdehyde. N-Acetyl-L-glutamate 5-semialdehyde + Orthophosphate + NADP+ <=> N-Acetyl-L-glutamate 5-phosphate + NADPH + H+ (R03443, EC 1.2.1.38). Catalysed by N-acetyl-gamma-glutamyl-phosphate reductase: argC (AADW23_13490).
4. N-Acetyl-L-glutamate 5-semialdehyde => N-Acetylornithine. N-Acetylornithine + 2-Oxoglutarate <=> N-Acetyl-L-glutamate 5-semialdehyde + L-Glutamate (R02283, EC 2.6.1.11). Catalysed by acetylornithine/N-succinyldiaminopimelate aminotransferase: AADW23_00180.
5. N-Acetylornithine => L-Ornithine. N-Acetylornithine + H2O <=> Acetate + L-Ornithine (R00669, EC 3.5.1.16). Catalysed by acetylornithine deacetylase: argE (AADW23_17415). Alternatively: N-Acetylornithine + L-Glutamate <=> L-Ornithine + N-Acetyl-L-glutamate (R02282, EC 2.3.1.35). Catalysed by glutamate N-acetyltransferase / amino-acid N-acetyltransferase: argJ.

[Reaction sequence 2]
1. Carbamoyl phosphate + L-Ornithine => L-Citrulline. Carbamoyl phosphate + L-Ornithine <=> Orthophosphate + L-Citrulline (R01398, EC 2.1.3.3). Catalysed by ornithine carbamoyltransferase: argF (AADW23_00185).
2. L-Citrulline + L-Aspartate => N-(L-Arginino)succinate. ATP + L-Citrulline + L-Aspartate <=> AMP + Diphosphate + N-(L-Arginino)succinate (R01954, EC 6.3.4.5). Catalysed by argininosuccinate synthase: AADW23_03245.
3. N-(L-Arginino)succinate => L-Arginine + Fumarate. N-(L-Arginino)succinate <=> Fumarate + L-Arginine (R01086, EC 4.3.2.1). Catalysed by argininosuccinate lyase: argH (AADW23_05170), argH (AADW23_12570).

[Reaction sequence 3 (genes listed for only part of it)]
1. Ammonia => L-Glutamine. ATP + L-Glutamate + Ammonia <=> ADP + Orthophosphate + L-Glutamine (R00253, EC 6.3.1.2). Catalysed by glutamine synthetase: glnA (AADW23_16605), AADW23_16830, AADW23_18570, AADW23_18580.
2. L-Glutamine => Carbamoyl phosphate. 2 ATP + L-Glutamine + HCO3- + H2O <=> 2 ADP + Orthophosphate + L-Glutamate + Carbamoyl phosphate (R00575, EC 6.3.5.5). Catalysed by carbamoyl-phosphate synthase large subunit: carB (AADW23_18775); carbamoyl-phosphate synthase small subunit: carA (AADW23_18090).
3. Carbamoyl phosphate => L-Citrulline. Reaction R01398 (argF), as in step 1 of reaction sequence 2.
4. L-Citrulline => N-(L-Arginino)succinate. Reaction R01954 (AADW23_03245), as in step 2 of reaction sequence 2.
5. N-(L-Arginino)succinate => L-Arginine. Reaction R01086 (argH), as in step 3 of reaction sequence 2.
6. L-Arginine => CO2 + Ammonia. Reaction R13308. No gene is listed for this step.

[Further reactions]
* N-Acetyl-L-citrulline => L-Citrulline. N-Acetyl-L-citrulline + H2O <=> Acetate + L-Citrulline (R09107, EC 3.5.1.16). Catalysed by acetylornithine deacetylase: argE.
* L-Arginine => L-Ornithine + Urea. L-Arginine + H2O <=> L-Ornithine + Urea (R00551, EC 3.5.3.1). Catalysed by arginase: rocF (AADW23_06630), rocF (AADW23_08955).
* L-Glutamate <=> Ammonia. L-Glutamate + NAD+ + H2O <=> 2-Oxoglutarate + Ammonia + NADH + H+ (R00243, EC 1.4.1.3). Catalysed by glutamate dehydrogenase (NAD(P)+): AADW23_08400.
* L-Glutamate <=> Ammonia. L-Glutamate + NADP+ + H2O <=> 2-Oxoglutarate + Ammonia + NADPH + H+ (R00248, EC 1.4.1.3). Catalysed by glutamate dehydrogenase (NAD(P)+): AADW23_08400.
* L-Glutamine => Ammonia. L-Glutamine + H2O <=> L-Glutamate + Ammonia (R00256, EC 3.5.1.2, 6.3.5.5). Catalysed by carbamoyl-phosphate synthase large subunit: carB; carbamoyl-phosphate synthase small subunit: carA; phosphoribosylformylglycinamidine synthase subunit PurQ / glutaminase: purQ (AADW23_14500).
* Urea-1-carboxylate => CO2. Urea-1-carboxylate + H2O <=> 2 CO2 + 2 Ammonia (R00005, EC 3.5.1.54). Catalysed by allophanate hydrolase: AADW23_16130.
* Urea => Ammonia + HCO3-. Urea + 2 H2O <=> HCO3- + 2 Ammonia (R13420, EC 3.5.1.5). Catalysed by urease subunit alpha: ureC (AADW23_07975), AADW23_09070; urease subunit beta: AADW23_07980, AADW23_09065; urease subunit gamma: AADW23_07990, AADW23_09060.
* 2-Oxoglutarate => L-Glutamate. L-Aspartate + 2-Oxoglutarate <=> Oxaloacetate + L-Glutamate (R00355, EC 2.6.1.1). Catalysed by aspartate aminotransferase: AADW23_15425.

The pathway described above: Arginine biosynthesis - Gymnodinialimonas sp. 57CJ19
KEGG pathway gyj00220
Class: Metabolism > Amino acid metabolism

[Modules complete in this genome]
* Ornithine biosynthesis, glutamate => ornithine (M00028)
* Arginine biosynthesis, ornithine => arginine (M00844)
